Fatty acid beta-oxidation in Flavobacterium sinopsychrotolerans

Class: Lipid metabolism. Proteins placed by automatic annotation (unreviewed entries).

Member: 3-hydroxyacyl-CoA dehydrogenase (EC 1.1.1.35). Genes: SAMN04487942_1180 (A0A1H8KHP2)
  a (3S)-3-hydroxyacyl-CoA + NAD(+) = a 3-oxoacyl-CoA + NADH + H(+) [RHEA:22432]
